cutin biosynthesis

Organism: Physcomitrella patens
Source: MossCyc enzyme list, placed on PMN pathways by enzyme name (computationally predicted pathway/genome database)

Identifier: PWY-321
Synonyms: cutin monomer biosynthesis
Pathway class: Epidermal Structures; Fatty Acid and Lipid Biosynthesis
Evidence in the reference record: experimental
References: PMID 18440267, 11493698, 17868380, 16404574

Summary (from the reference record of this pathway):
Above-ground epidermal surfaces of vascular plants are covered by a lipophilic layer known as the cuticle. The cuticle functions as a barrier to control the movement of gas, water and solute, as well as plant pathogens. Plant cuticles are composed of cutin and cuticular wax. Cutin is a polymer comprised of cutin monomers that are attached to each other by an ester linkage. Cutin monomers include C16 and C18 fatty acids and their derivatives, and glycerol. Among the fatty acid derivatives, ω-hydroxy-, polyhydroxy-, and epoxy-fatty acids are typical cutin monomers. α,ω-dicarboxylic acids are signatures of suberin (see suberin monomers biosynthesis), and are generally found in trace level in cutin. However, they count for more than 50% of cutin monomers in Arabidopsis. Among the enzymes characterized for the pathway, the Arabidopsis CYP86A8 and CYP94C1 both catalyze ω:-hydroxylation of fatty acids. However they displayed distinct substrate specificities. While, CYP86A8 was capable hydroxylate palmitate and stearate, but not expoxy fatty acids[PMID 11493698], CYP94C1 more effectively metabolized the latter[PMID 17868380]. A CYP P450 activity detected in soybean also had preference towards fatty acid epoxides.

Reactions in order:
1. oleoyl-CoA + H2O => H+ + oleate + coenzyme A (EC 3.1.2.2; RXN-9666)
   no enzyme is linked to this step in the database
2. oleate + dioxygen + a reduced [NADPH-hemoprotein reductase] => 18-hydroxyoleate + an oxidized [NADPH-hemoprotein reductase] + H2O (EC 1.14.14.80; RXN-16400)
   enzyme: oleate 18-hydroxylase, encoded by Pp3c24_18890, Pp3c6_15280
3. 18-hydroxyoleate + NADP+ => 18-oxo-oleate + NADPH + H+ (EC 1.1.1; RXN-16416)
   enzyme: 18-hydroxyoleate dehydrogenase, encoded by Pp3c9_17010, Pp3c21_17460, Pp3c18_11920, Pp3c4_5740, Pp3c9_16990
4. 18-oxo-oleate + NADP+ + H2O => α,ω-9Z-octadecenedioate + NADPH + 2 H+ (EC 1.2.1; RXN-16417)
   no enzyme is linked to this step in the database
5. a hydroperoxy-fatty-acyl-[lipid] + oleate => 9,10-epoxystearate + a hydroxy-fatty-acyl-[lipid] (EC 1.11.2.3; RXN-9804)
   no enzyme is linked to this step in the database
   follows step 1
6. 9,10-epoxystearate + dioxygen + a reduced [NADPH-hemoprotein reductase] => 9,10-epoxy-18-hydroxystearate + H2O + an oxidized [NADPH-hemoprotein reductase] (EC 1.14.14.80; RXN-9805)
   no enzyme is linked to this step in the database
7. a hydroperoxy-fatty-acyl-[lipid] + 18-hydroxyoleate => 9,10-epoxy-18-hydroxystearate + a hydroxy-fatty-acyl-[lipid] (EC 1.11.2.3; RXN-1064)
   no enzyme is linked to this step in the database
   follows step 2
8. 9,10-epoxy-18-hydroxystearate + H2O => 9,10,18-trihydroxystearate (EC 3.3.2; RXN-1065)
   no enzyme is linked to this step in the database
   follows step 6
9. 9,10-epoxystearate + H2O => (9R,10S)-dihydroxystearate (EC 3.3.2; RXN-9806)
   no enzyme is linked to this step in the database
   follows step 5
10. (9R,10S)-dihydroxystearate + dioxygen + a reduced [NADPH-hemoprotein reductase] => 9,10,18-trihydroxystearate + H2O + an oxidized [NADPH-hemoprotein reductase] (EC 1.14.14.80; RXN-9807)
   no enzyme is linked to this step in the database
11. palmitoyl-CoA + H2O => H+ + palmitate + coenzyme A (EC 3.1.2.2; PALMITOYL-COA-HYDROLASE-RXN)
   enzyme: palmitoyl-CoA thioesterase, encoded by Pp3c5_28520, Pp3c25_15280, Pp3c10_19190, Pp3c14_7450, Pp3c4_11150, Pp3c24_5990, Pp3c12_25760
12. palmitate + dioxygen + a reduced [NADPH-hemoprotein reductase] => 16-hydroxypalmitate + an oxidized [NADPH-hemoprotein reductase] + H2O (EC 1.14.14.80; RXN-16398)
   no enzyme is linked to this step in the database
13. 16-hydroxypalmitate + NADP+ => H+ + 16-oxo-palmitate + NADPH (EC 1.1.1; RXN-9802)
   enzyme: 16-hydroxypalmitate dehydrogenase, encoded by Pp3c9_17010, Pp3c21_17460, Pp3c18_11920, Pp3c4_5740, Pp3c9_16990
14. 16-oxo-palmitate + NADP+ + H2O => 2 H+ + hexadecanedioate + NADPH (EC 1.2.1; RXN-9803)
   no enzyme is linked to this step in the database
15. 16-hydroxypalmitate + coenzyme A + ATP => 16-hydroxypalmitoyl-CoA + diphosphate + AMP (EC 6.2.1.3; RXN-16389)
   no enzyme is linked to this step in the database
   follows step 12
16. 16-hydroxypalmitoyl-CoA + NADPH + dioxygen + H+ => 10,16-dihydroxypalmitoyl-CoA + NADP+ + H2O (EC 1.14.13; RXN-1062)
   no enzyme is linked to this step in the database

Genes (14): Pp3c24_18890, Pp3c6_15280, Pp3c9_17010, Pp3c21_17460, Pp3c18_11920, Pp3c4_5740, Pp3c9_16990, Pp3c5_28520, Pp3c25_15280, Pp3c10_19190, Pp3c14_7450, Pp3c4_11150, Pp3c24_5990, Pp3c12_25760
